methylsalicylate biosynthesis

Organism: Glycine max
Source: SoyCyc table of 20230103 (computationally predicted pathway/genome database)

Reactions in order:
1. S-adenosyl-L-methionine + salicylate => methylsalicylate + S-adenosyl-L-homocysteine (EC 2.1.1.274; RXN-6723)
   enzyme: salicylate 1-O-methyltransferase, encoded by Glyma.16G134666, Glyma.16G134732, Glyma.16G134400, Glyma.16G134500, Glyma.16G134600, Glyma.16G134000, Glyma.02G054200, Glyma.02G053900, Glyma.02G121000, Glyma.01G063100, Glyma.01G171600, Glyma.09G253900, Glyma.09G254140, Glyma.09G253832, Glyma.09G254200, Glyma.18G238900

Genes (16): Glyma.16G134666, Glyma.16G134732, Glyma.16G134400, Glyma.16G134500, Glyma.16G134600, Glyma.16G134000, Glyma.02G054200, Glyma.02G053900, Glyma.02G121000, Glyma.01G063100, Glyma.01G171600, Glyma.09G253900, Glyma.09G254140, Glyma.09G253832, Glyma.09G254200, Glyma.18G238900

Identifier: PWY18C3-22
Pathway class: Salicylate Biosynthesis
Linked pathways: methylsalicylate -> methylsalicylate degradation -> phenylpropanoid volatiles glycoconjugation (tomato); salicylate -> salicylate biosynthesis II
Expected taxonomic range: Magnoliopsida
Expected taxonomic range: Magnoliopsida
References: PMID 9881368, 24692651, 23955880, 26197563, 16222805, 11960742, 20462477, 23383981, 12921438, 8880210, 17810266, 15283665, 17904410, 17916738, 17916698, 19131332, 21311035, 20070566, 20059742

Summary (from the reference record of this pathway):
The organic volatile methylsalicylate is one of the more than 400 identified volatile organic compounds (VOCs) in plants detected so far [PMID 9881368] which play important roles in defining taste and aroma in fruits such as tomato [PMID 24692651]. But VOCs also represent compounds involved in plant defense through luring predators to plants preyed on by pests [PMID 23955880, 26197563, 16222805] and reproductive biology by attracting pollinators [PMID 11960742, 20462477, 23383981, 12921438]. Although hundreds of VOCs have been found in tomato, methylsalicylate belongs to the few aroma and flavor forming volatile compounds which are above the range of olfactory threshold perceivable by humans. Methylsalicylate is the principal compound (98%) found in essential oil of the perennial plant wintergreen (Gaultheria procumbens) and has been frequently used as food and medicinal additive claimed to have contributed to a drop in cardiovascular mortality in the United States. On the other side, methylsalicylate has also been under investigation because of potential poisoning effects on humans [PMID 8880210]. The catalyzing enzyme, i.e. salicylate 1-O-methyltransferase has been first characterized from Clarkia breweri which is also a member of a new methyltransferase family referred to as SABATH. Salicylate is known as an hormone that is involved in systemic disease resistant in plants, also referred to as systemic acquired resistance (SAR) [PMID 17810266, 15283665, 17904410] but growing evidence points to methylsalicylate as the transmitted signal [PMID 17916738, 17916698, 19131332, 21311035]. However, in order to initiate SAR methylsalicylate must be converted back to salicylate at the target location because in many cases O-methylester of plant hormones have been shown to be ineffective (see methylsalicylate degradation). In tomato, a cDNA encoding a salicylate O-methyltransferase (SAMT1) has been identified, cloned and expressed in E. coli and subsequently subjected to biochemical assays to determine catalytic properties of the enzyme [PMID 20070566]. It could be demonstrated that the SAMT1 encoded protein was very specific for salicylate forming methylsalicylate, hence acting as a salicylate 1-O-methyltransferase. This finding was confirmed by in vivo experiments with sense and antisense transgenic plants either producing significantly more methylsalicylate than control plants or significantly less of the methylsalicylate product [PMID 20070566]. In addition, silencing SAMT1 resulted in a higher infection rate by spider mites (Tetranychus urticae) in tomato because this plant pest became virtually undetectable for their predators. The switching-off of SAMT1 also made tomato plants more prone towards the root fungus Fusarium oxysporum indicating that SAMT1 and its encoded enzyme is able to interfere with direct and indirect plant defense reactions [PMID 20059742].
